Leukotriene B4 biosynthesis in Crotalus horridus

Class: Lipid metabolism. Proteins placed by automatic annotation (unreviewed entries).

Member: leukotriene-A4 hydrolase (EC 3.3.2.6). Genes: T1DB22
  leukotriene A4 + H2O = leukotriene B4 [RHEA:22324]
